Clusters of the STRING functional association network
Organism: Parabacteroides merdae

Pantothenate metabolic process, and Coenzyme A biosynthesis: panB, panE, coaBC, dut, coaX, panC, panD, coaD
Pyridine nucleotide biosynthetic process, and NUDIX hydrolase domain: ppnK, nadD, ygaD, CUO46241.1, nadE, suhB, nudC_1, nadB, nadC, nadA
Pyridine nucleotide metabolic process: nadD, ygaD, CUO46241.1, nadE, nudC_1
Mixed, incl. Ubiquinone and other terpenoid-quinone biosynthesis, and Biotin metabolism: menA, kbl, CUO43482.1, CUO43528.1, iolS_1, CUO45729.1, entC, kdgR, CUO60528.1, CUO89246.1, lacZ_6, sglT_2, bdhA, dgoD, proA_1, ubiE_1, coaE, bioF_1, ltaE, dtpT, CUP21082.1, bioB, bioA, bioF_2, CUP21260.1, bioC, bioD1, ubiE_2, rffG_1, cotSA, CUP50780.1, hyaD_2, CUP50863.1, ahcY, metK, menD, menB, ykfB, menE
Mixed, incl. Biotin metabolism, and Beta-eliminating lyase: kbl, CUO43482.1, CUO43528.1, CUO60528.1, ubiE_1, coaE, bioF_1, ltaE, dtpT, CUP21082.1, bioB, bioA, bioF_2, CUP21260.1, bioC, bioD1, rffG_1, cotSA, CUP50780.1, hyaD_2, CUP50863.1, ahcY, metK
Biotin metabolism, and Beta-eliminating lyase: kbl, CUO43482.1, CUO43528.1, bioF_1, ltaE, dtpT, CUP21082.1, bioB, bioA, bioF_2, CUP21260.1, bioC, bioD1
Biotin biosynthesis, and Biotin metabolism: bioB, bioA, bioF_2, CUP21260.1, bioC, bioD1
Mixed, incl. One-carbon metabolism, and Glycosyltransferase like family 2: CUO60528.1, ubiE_1, coaE, rffG_1, cotSA, CUP50780.1, hyaD_2, CUP50863.1, ahcY, metK
One-carbon metabolism, and Methyltransferase domain: ubiE_1, rffG_1, CUP50863.1, ahcY, metK
Mixed, incl. Menaquinone biosynthesis, and Mandelate racemase / muconate lactonizing enzyme, C-terminal domain: menA, iolS_1, CUO45729.1, entC, kdgR, CUO89246.1, lacZ_6, sglT_2, bdhA, dgoD, proA_1, ubiE_2, menD, menB, ykfB, menE
Menaquinone biosynthesis, and Enolase-like, N-terminal: entC, menD, menB, ykfB, menE
Mixed, incl. Mandelate racemase / muconate lactonizing enzyme, C-terminal domain, and Enzyme inhibitor activity: lacZ_6, sglT_2, bdhA, dgoD, proA_1
Ribosome: rpsP, rpmB, rpmG2, rpsA, efp, rpmH, rplM, rpsI, rpsB, tsf, infB, rpsT, rpsU, tuf, rplK, rplA, rplJ, rplL, rpsF, rpsR, rplI, rpmE2, rpmA, rplU, rplY, rpsO, rplS, rplQ, rpsD, rpsK, rpsM, rpmJ, infA, rplO, rpmD, rpsE, rplR, rplF, rpsH, rpsN2, rplE, rplX, rplN, rpsQ, rpmC, rplP, rpsC, rplV, rpsS, rplB, rplW, rplD, rplC, rpsJ, rpsG, rpsL, rplT, rpmI, rpmF
Ribosome: rpsP, rpmB, rpmG2, rpsA, rplM, rpsI, rpsB, infB, rplK, rplA, rplJ, rplL, rpsF, rpsR, rplI, rpmE2, rpmA, rplU, rplY, rpsO, rplS, rplQ, rpsD, rpsK, rpsM, rpmJ, infA, rplO, rpmD, rpsE, rplR, rplF, rpsH, rpsN2, rplE, rplX, rplN, rpsQ, rpmC, rplP, rpsC, rplV, rpsS, rplB, rplW, rplD, rplC, rpsJ, rpsG, rpsL, rplT, rpmI, rpmF
Structural constituent of ribosome: rpsP, rpmB, rpmG2, rplM, rpsI, rpsB, rplK, rplA, rplJ, rplL, rpsF, rpsR, rplI, rpmE2, rpmA, rplU, rplS, rplQ, rpsK, rpmJ, rplO, rpmD, rplR, rplF, rpsN2, rplE, rplX, rplN, rpmC, rplP, rplV, rplB, rplW, rplC, rpsL, rplT, rpmI, rpmF
Structural constituent of ribosome: rpsP, rplM, rpsI, rpsB, rplK, rplA, rplJ, rplL, rpsF, rplQ, rpsK, rpmJ, rplO, rpmD, rplR, rplF, rpsN2, rplE, rplX, rplN, rpmC, rplP, rplV, rplB, rplW, rplC, rpsL
Structural constituent of ribosome: rplM, rplK, rplA, rplJ, rplL, rplQ, rpmJ, rplO, rpmD, rplR, rplF, rplE, rplX, rplN, rpmC, rplP, rplV, rplB, rplW, rplC
Large ribosomal subunit, and Structural constituent of ribosome: rplM, rpmD, rplR, rplF, rplE, rplX, rplN, rpmC, rplP, rplV, rplB, rplW
Small ribosomal subunit, and Structural constituent of ribosome: rpsP, rpsI, rpsB, rpsF, rpsK, rpsN2, rpsL
Mixed, incl. Zinc-binding ribosomal protein, and Ribosomal large subunit assembly: rpmA, rplU, rplS, rplT, rpmI, rpmF
